CBX5
Organism: Homo sapiens
Evidence: text mining, prediction, high-throughput screens or automatic expansion of pathway diagrams; not curated as such by hand
Identifier: P45973
Protein name: Chromobox protein homolog 5

Text-mined or predicted regulation:
STK38 (Serine/threonine-protein kinase 38) acts on CBX5 [Sparser; PMID 32545538]
CEBPB (CCAAT/enhancer-binding protein beta) induces transcription of CBX5 [ExTRI; PMID 21122806]
KMT2A (Histone-lysine N-methyltransferase 2A) induces transcription of CBX5 [ExTRI; PMID 21047783]
NKX3-1 (Homeobox protein Nkx-3.1) induces transcription of CBX5 [ExTRI; PMID 20855495]
RCOR2 (REST corepressor 2) induces transcription of CBX5 [ExTRI; PMID 20080105]
RELB (Transcription factor RelB) induces transcription of CBX5 [ExTRI; PMID 19020113]
TAL1 (T-cell acute lymphocytic leukemia protein 1) induces transcription of CBX5 [ExTRI; PMID 20855495]
TFAP2A (Transcription factor AP-2-alpha) induces transcription of CBX5 [ExTRI; PMID 21047783]
Transcription factors without a cited paper, each regulates transcription of CBX5: BATF, EP300, FOSL2, HDAC2, JUN, JUND, MAFF, MAFK, TCF4 [ENCODE-distal]; BCL3, BCLAF1, IRF3, MAX, SMARCA4, SMARCB1, SP1, TAF1, TAF7, TBP [ENCODE-proximal]; CEBPZ, FOXJ2, MXI1, SP2, TEAD2, ZNF207 [ReMap, DoRothEA confidence D]; CTCF, EGR1, ETS1, FOXA1, FOXP1, GATA2, GATA3, RUNX1, STAT1, TFAP2C [PAZAR, DoRothEA confidence D]; FOS [ENCODE-proximal, PAZAR, DoRothEA confidence D]; NFYA, NRF1 [ENCODE-proximal, JASPAR, ReMap, DoRothEA confidence C]; NFYB [ENCODE-proximal, ReMap, DoRothEA confidence D]; TFDP1 [ARACNe-GTEx, ReMap, DoRothEA confidence C]
Phosphorylation at Ser95 by STK38 [Sparser; PMID 32545538]